L-phenylalanine biosynthesis in Pseudodonghicola xiamenensis

Class: Amino-acid biosynthesis. Proteins placed by automatic annotation (unreviewed entries).

Sub-pathway: phenylpyruvate from prephenate
Step 1 of 1: prephenate dehydratase (EC 4.2.1.51). Genes: pheA (GCM10010961_18630, A0A8J3H7X3)
  prephenate + H(+) = 3-phenylpyruvate + CO2 + H2O [RHEA:21648]
